Phospholipid metabolism in Jatrophihabitans endophyticus

Class: Lipid metabolism. Proteins placed by automatic annotation (unreviewed entries).

Other members. Genes: SAMN05443575_2747 (A0A1M5MJY7), SAMN05443575_2800 (A0A1M5MRJ1)
